Klebsiella variicola 13450
==========================

Carbohydrate-active enzymes of this genome, by CAZy family (locus or protein name [GenBank protein]).
Taxonomy ID: 244366
Lineage: cellular organisms; Bacteria; Pseudomonadati; Pseudomonadota; Gammaproteobacteria; Enterobacterales; Enterobacteriaceae; Klebsiella; Klebsiella pneumoniae complex
Glycoside Hydrolases (GH) in 71 proteins; GlycosylTransferases (GT) in 46 proteins; Polysaccharide Lyases (PL) in 1 proteins; Carbohydrate Esterases (CE) in 5 proteins; Carbohydrate-Binding Modules (CBM) in 12 proteins

GH1 (9): DQB70_18990 [AWX78185.1]; DQB70_04295 [AWX75521.1]; DQB70_04750 [AWX75605.1]; DQB70_06910 [AWX76006.1]; DQB70_05715 [AWX75790.1]; DQB70_13415 [AWX77171.1]; DQB70_08570 [AWX76301.1]; DQB70_05625 [AWX75773.1]; DQB70_12450 [AWX76991.1]
GH2 (1): DQB70_14365 (LacZ) [AWX77348.1]
GH3 (2): DQB70_08610 [AWX76308.1]; DQB70_17615 [AWX77937.1]
GH4 (5): DQB70_00260 [AWX74768.1]; DQB70_25565 [AWX79374.1]; DQB70_00630 [AWX74839.1]; DQB70_16180 [AWX77676.1]; DQB70_13905 [AWX77262.1]
GH5+CBM35 (1): DQB70_05620 [AWX75772.1]
GH8 (2): DQB70_01310 [AWX74964.1]; DQB70_01350 [AWX74971.1]
GH13 (4): DQB70_09800 [AWX76522.1]; DQB70_13080 [AWX77113.1]; DQB70_24830 (TreC) [AWX79240.1]; DQB70_01045 [AWX74918.1]
GH18 (1): DQB70_16390 [AWX77716.1]
GH19 (2): DQB70_06185 [AWX75876.1]; DQB70_08115 [AWX76221.1]
GH23 (5): DQB70_06610 [AWX75950.1]; DQB70_10450 [AWX76636.1]; DQB70_25885 [AWX79431.1]; DQB70_23695 [AWX79041.1]; DQB70_04020 [AWX75470.1]
GH23+CBM50+CBM50 (1): DQB70_22370 [AWX78800.1]
GH24 (1): DQB70_17100 [AWX77844.1]
GH31 (2): DQB70_00620 [AWX74837.1]; DQB70_18960 [AWX78179.1]
GH32 (2): DQB70_04690 [AWX79734.1]; DQB70_20795 [AWX78511.1]
GH33 (1): DQB70_14245 [AWX77327.1]
GH36 (1): DQB70_27155 [AWX79647.1]
GH37 (2): DQB70_10470 (TreA) [AWX76640.1]; DQB70_01425 (TreF) [AWX74985.1]
GH42 (2): DQB70_25025 [AWX79278.1]; DQB70_21260 [AWX78596.1]
GH43 (1): DQB70_22955 [AWX78904.1]
GH43+CBM91 (2): DQB70_24510 [AWX79189.1]; DQB70_03385 [AWX75355.1]
GH53 (1): DQB70_21265 [AWX78597.1]
GH77 (1): DQB70_01865 [AWX75072.1]
GH78 (1): DQB70_12840 [AWX77067.1]
GH102 (1): DQB70_05115 [AWX75675.1]
GH103 (1): DQB70_05825 [AWX75812.1]
GH104 (1): DQB70_08870 [AWX76357.1]
GH105 (1): DQB70_09960 [AWX76550.1]
GH108 (1): DQB70_17340 [AWX77886.1]
GH186 (4): DQB70_17840 (MdoG) [AWX79854.1]; C2D62_17640 (MdoG) [QFY25424.1]; DQB70_12540 (MdoD) [AWX77009.1]; C2D62_12340 (MdoD) [QFY22549.1]
GHnc (7): DQB70_01055 [AWX74919.1]; C2D62_15645 [QFY23155.1]; C2D62_29865 [QFY25933.1]; C2D62_29575 [QFY25878.1]; C2D62_29410 (fragment) [QFY25834.1]; DQB70_17665 [AWX77946.1]; C2D62_17465 [QFY23488.1]
GT2 (8): DQB70_01290 (BcsA) [AWX74960.1]; DQB70_00915 [AWX74892.1]; DQB70_01555 [AWX75010.1]; DQB70_01340 (BcsA) [AWX74970.1]; DQB70_17835 [AWX77976.1]; DQB70_00840 [AWX74879.1]; DQB70_00850 [AWX74881.1]; DQB70_25515 (PgaC) [AWX79365.1]
GT4 (6): DQB70_09205 [AWX76420.1]; DQB70_09125 [AWX76404.1]; DQB70_00855 [AWX74882.1]; DQB70_09100 [AWX79765.1]; DQB70_09200 [AWX76419.1]; DQB70_00860 [AWX74883.1]
GT4+GT4 (1): DQB70_09195 [AWX76418.1]
GT5 (1): DQB70_01815 [AWX75062.1]
GT9 (5): DQB70_16670 [AWX77767.1]; DQB70_00890 [AWX74887.1]; DQB70_00865 (RfaQ) [AWX74884.1]; DQB70_00875 (fragment) [AWX79711.1]; DQB70_00895 [AWX74888.1]
GT19 (1): DQB70_22525 [AWX78822.1]
GT20 (1): DQB70_09945 [AWX76547.1]
GT26 (1): DQB70_26680 [AWX79565.1]
GT28 (1): DQB70_23055 (MurG) [AWX78924.1]
GT30 (1): DQB70_00845 [AWX74880.1]
GT35 (3): DQB70_01820 [AWX75063.1]; DQB70_18205 [AWX78040.1]; DQB70_01860 [AWX75071.1]
GT51 (4): DQB70_22690 (MrcB) [AWX78854.1]; DQB70_06755 [AWX75979.1]; DQB70_01960 [AWX75089.1]; DQB70_02775 [AWX75239.1]
GT56 (1): DQB70_26690 [AWX79567.1]
GT73 (1): DQB70_00885 [AWX74886.1]
GT83 (1): DQB70_01570 [AWX75013.1]
GT119 (4): DQB70_23060 [AWX78925.1]; C2D62_22860 [QFY24469.1]; C2D62_19750 [QFY23895.1]; DQB70_19950 [AWX78353.1]
GT120 (2): DQB70_26685 [AWX79566.1]; C2D62_26480 [QFY25109.1]
GT121 (2): DQB70_00880 [AWX79712.1]; C2D62_00695 [QFY25289.1]
GTnc (2): DQB70_08150 [AWX79754.1]; DQB70_09115 [AWX76402.1]
PL22 (1): DQB70_04665 [AWX75589.1]
CE4 (1): DQB70_13330 (PuuE) [AWX77158.1]
CE4+GH153 (1): DQB70_25510 [AWX79930.1]
CE8 (1): DQB70_19305 [AWX78246.1]
CE9 (1): DQB70_19790 [AWX78329.1]
CE11 (1): DQB70_23025 (LpxC) [AWX78918.1]
CBM34+GH13 (1): DQB70_21710 [AWX78681.1]
CBM41+CBM48+GH13 (1): DQB70_22710 [AWX78857.1]
CBM48+GH13 (2): DQB70_01805 [AWX75060.1]; DQB70_01800 [AWX75059.1]
CBM50 (3): DQB70_10050 [AWX76568.1]; DQB70_05435 [AWX75737.1]; DQB70_04365 [AWX75535.1]